Methylglyoxal degradation in Roseivivax halotolerans

Class: Secondary metabolite metabolism. Proteins placed by automatic annotation (unreviewed entries).

Sub-pathway: (R)-lactate from methylglyoxal
Step 2 of 2: hydroxyacylglutathione hydrolase (EC 3.1.2.6). Genes: gloB (SAMN05421853_106133, A0A1I5YP82)
  an S-(2-hydroxyacyl)glutathione + H2O = a 2-hydroxy carboxylate + glutathione + H(+) [RHEA:21864]
